Clusters of the STRING functional association network
Organism: Bacteroides ovatus

Mixed, incl. Helix-turn-helix XRE-family like proteins, and HipA-like, C-terminal: ALJ46658.1, ALJ46659.1, ALJ46662.1, hipA_1, hipA_2, ALJ46665.1, ALJ46666.1, ALJ46973.1, ALJ46974.1, ALJ46975.1, ALJ47710.1, ALJ47858.1, ALJ47859.1, ALJ47860.1, ALJ49313.1, ALJ49315.1, ALJ49316.1, ALJ49317.1, ALJ49318.1, ALJ49319.1
Mixed, incl. Cro/C1-type helix-turn-helix domain, and HipA-like, C-terminal: ALJ46662.1, hipA_1, hipA_2, ALJ46665.1, ALJ46666.1, ALJ46973.1, ALJ46974.1, ALJ46975.1, ALJ47710.1, ALJ47858.1, ALJ47859.1, ALJ47860.1
Mixed, incl. HipA-like, C-terminal, and HipA N-terminal domain: ALJ46662.1, hipA_1, hipA_2, ALJ46665.1, ALJ46666.1
Mixed, incl. Cell division site, and Polymerase beta, nucleotidyltransferase: ALJ49313.1, ALJ49316.1, ALJ49317.1, ALJ49318.1, ALJ49319.1
Mixed, incl. Protein of unknown function DUF4858, and Protein initiator methionine removal: ALJ45719.1, ALJ45720.1, ALJ45721.1, map_1, rmuC
Uncharacterized: ALJ45035.1, ALJ45036.1, ALJ45037.1, ALJ45038.1, ALJ45039.1
Mixed, incl. Toxin-antitoxin complex: ALJ45738.1, higB_1, ALJ45740.1, higB-2, ALJ46421.1, ALJ46425.1
Mixed, incl. DNA modification, and DNA integration: ALJ45068.1, ALJ45069.1, ALJ45070.1, ALJ45071.1, ALJ45072.1, ALJ45073.1, ALJ45074.1, ALJ45075.1, ALJ46168.1, hsdR_1, ALJ46170.1, xerC_2, ALJ46172.1, ALJ46173.1, ALJ46174.1, ALJ46175.1, ALJ46176.1, ALJ47096.1, ALJ47097.1, ALJ47098.1, ALJ47099.1, ALJ47100.1, ALJ47101.1, ALJ47102.1, ALJ47103.1, ALJ47104.1, ALJ47105.1, ALJ47106.1, ALJ47107.1, ALJ47121.1, ALJ47684.1, ALJ47778.1, nlhH, ALJ47780.1, hsdM, ALJ47782.1, ALJ48822.1, ALJ48823.1, ALJ49237.1, ALJ49320.1, ALJ49321.1, ALJ49322.1, ALJ49323.1, ALJ49324.1, hsdR_2, ALJ49326.1
Mixed, incl. DNA modification, and YhcG, N-terminal: ALJ45068.1, ALJ45069.1, ALJ45070.1, ALJ45071.1, ALJ45072.1, ALJ45073.1, ALJ45074.1, ALJ45075.1, ALJ46168.1, hsdR_1, ALJ46170.1, xerC_2, ALJ46172.1, ALJ46173.1, ALJ46174.1, ALJ46175.1, ALJ46176.1, ALJ47121.1, ALJ47684.1, ALJ47778.1, nlhH, ALJ47780.1, hsdM, ALJ47782.1, ALJ48822.1, ALJ48823.1, ALJ49237.1, ALJ49320.1, ALJ49321.1, ALJ49322.1, ALJ49323.1, ALJ49324.1, hsdR_2, ALJ49326.1
Mixed, incl. DNA modification, and Cupin 2, conserved barrel: ALJ45068.1, ALJ45069.1, ALJ45070.1, ALJ45071.1, ALJ45072.1, ALJ45073.1, ALJ45074.1, ALJ45075.1, ALJ46168.1, hsdR_1, ALJ46170.1, xerC_2, ALJ46172.1, ALJ46173.1, ALJ46174.1, ALJ46175.1, ALJ46176.1, ALJ47684.1, ALJ47778.1, nlhH, ALJ47780.1, hsdM, ALJ47782.1, ALJ49320.1, ALJ49321.1, ALJ49322.1, ALJ49323.1, ALJ49324.1, hsdR_2
DNA restriction-modification system, and DNA methylation on adenine: ALJ45073.1, ALJ46168.1, hsdR_1, ALJ46170.1, xerC_2, ALJ46172.1, ALJ46173.1, ALJ46174.1, ALJ46175.1, ALJ46176.1, ALJ47684.1, ALJ47778.1, nlhH, ALJ47780.1, hsdM, ALJ47782.1, ALJ49320.1, ALJ49321.1, ALJ49322.1, ALJ49323.1, ALJ49324.1, hsdR_2
DNA restriction-modification system, and DNA methylation on adenine: ALJ45073.1, ALJ46168.1, hsdR_1, ALJ46170.1, xerC_2, ALJ46172.1, ALJ46173.1, ALJ46174.1, ALJ46175.1, ALJ46176.1, ALJ47684.1, ALJ49320.1, ALJ49321.1, ALJ49322.1, ALJ49323.1, ALJ49324.1, hsdR_2
HsdM N-terminal domain, and Type I restriction modification DNA specificity domain: hsdR_1, ALJ46170.1, ALJ46172.1, ALJ46173.1, ALJ46174.1
Type I restriction modification DNA specificity domain, and Type I restriction enzyme R protein N terminus (HSDR_N): ALJ45073.1, ALJ49320.1, ALJ49322.1, ALJ49323.1, ALJ49324.1, hsdR_2
Mixed, incl. HsdM N-terminal domain, and Cupin 2, conserved barrel: ALJ47778.1, nlhH, ALJ47780.1, hsdM, ALJ47782.1
Mixed, incl. N-6 DNA Methylase, and Pfam phage integrase family: ALJ45069.1, ALJ45070.1, ALJ45071.1, ALJ45072.1, ALJ45074.1, ALJ45075.1
Mixed, incl. Purine nucleotide salvage, and B3/4 domain: ALJ46309.1, cypM_1, ALJ49225.1, ALJ49226.1, ALJ49228.1, dtpT, hpt, adk, pgeF, ALJ49234.1, nlpD_2
Mixed, incl. N-6 DNA Methylase, and Single-stranded DNA binding: ALJ47096.1, ALJ47097.1, ALJ47098.1, ALJ47099.1, ALJ47100.1, ALJ47101.1, ALJ47102.1, ALJ47103.1, ALJ47104.1, ALJ47105.1
Mixed, incl. N-6 DNA Methylase, and DNA integration: ALJ47101.1, ALJ47102.1, ALJ47103.1, ALJ47104.1, ALJ47105.1
Mixed, incl. Single-stranded DNA binding: ALJ47096.1, ALJ47097.1, ALJ47098.1, ALJ47099.1, ALJ47100.1
Mixed, incl. Purine nucleotide salvage, and B3/4 domain: dtpT, hpt, adk, pgeF, ALJ49234.1, nlpD_2
Mostly uncharacterized, incl. YhcG, N-terminal, and Symporter activity: ALJ46579.1, ALJ46580.1, ALJ46581.1, ALJ46582.1, ALJ46839.1, ALJ46840.1, ALJ46841.1, ALJ46842.1, ALJ46844.1, ALJ49407.1, ALJ49408.1, ALJ49409.1, ALJ49410.1
Mixed, incl. YhcG, N-terminal, and Symporter activity: ALJ46839.1, ALJ46840.1, ALJ46841.1, ALJ46842.1, ALJ46844.1
Mostly uncharacterized, incl. DDE transposase sub-family, and IS66 Orf2 like protein: ALJ45031.1, ALJ45032.1, ALJ45033.1, ALJ45034.1, ALJ45271.1, ALJ45272.1, ALJ45273.1, ALJ45274.1, ALJ45275.1, ALJ45276.1, ALJ45277.1, ALJ45278.1, ALJ45279.1, ALJ45280.1, ALJ45410.1, ALJ45411.1, ALJ45412.1, ALJ45948.1, ALJ45949.1, ALJ45950.1, potD, ydcV, potH, potA, ALJ46667.1, ALJ46668.1, ALJ46669.1, ALJ46735.1, ALJ46736.1, ALJ46737.1, ALJ47015.1, nreC_3, fyuA, ALJ47018.1, ALJ47019.1, ALJ47020.1, ALJ47021.1, ALJ47771.1, ALJ47967.1, ALJ47968.1, ALJ47969.1, ALJ47970.1, ALJ47971.1, ALJ47972.1, ALJ48032.1, ALJ48033.1, ALJ48034.1, ALJ48230.1, ALJ48231.1, ALJ48232.1, ALJ48690.1, ALJ48691.1, ALJ48692.1, ALJ48724.1, ALJ48725.1, ALJ48726.1, ALJ48727.1, ALJ48728.1, ALJ48729.1
Mixed, incl. DDE transposase sub-family, and IS66 Orf2 like protein: ALJ45031.1, ALJ45032.1, ALJ45033.1, ALJ45034.1, ALJ45410.1, ALJ45411.1, ALJ45412.1, ALJ45948.1, ALJ45949.1, ALJ45950.1, potD, ydcV, potH, potA, ALJ46667.1, ALJ46668.1, ALJ46669.1, ALJ46735.1, ALJ46736.1, ALJ46737.1, ALJ47015.1, nreC_3, fyuA, ALJ47018.1, ALJ47019.1, ALJ47020.1, ALJ47021.1, ALJ47771.1, ALJ47967.1, ALJ47968.1, ALJ47969.1, ALJ47970.1, ALJ47971.1, ALJ47972.1, ALJ48032.1, ALJ48033.1, ALJ48034.1, ALJ48230.1, ALJ48231.1, ALJ48232.1, ALJ48690.1, ALJ48691.1, ALJ48692.1, ALJ48724.1, ALJ48725.1, ALJ48726.1, ALJ48727.1, ALJ48728.1, ALJ48729.1
Mostly uncharacterized, incl. DDE transposase sub-family, and IS66 Orf2 like protein: ALJ45031.1, ALJ45032.1, ALJ45033.1, ALJ45034.1, ALJ45410.1, ALJ45411.1, ALJ45412.1, ALJ45948.1, ALJ45949.1, ALJ45950.1, potD, ydcV, potH, potA, ALJ46667.1, ALJ46668.1, ALJ46669.1, ALJ46735.1, ALJ46736.1, ALJ46737.1, ALJ47771.1, ALJ47967.1, ALJ47968.1, ALJ47969.1, ALJ47970.1, ALJ47971.1, ALJ47972.1, ALJ48032.1, ALJ48033.1, ALJ48034.1, ALJ48230.1, ALJ48231.1, ALJ48232.1, ALJ48690.1, ALJ48691.1, ALJ48692.1, ALJ48724.1, ALJ48725.1, ALJ48726.1, ALJ48727.1, ALJ48728.1, ALJ48729.1
Mixed, incl. DDE transposase sub-family, and IS66 Orf2 like protein: ALJ45031.1, ALJ45032.1, ALJ45033.1, ALJ45034.1, ALJ45410.1, ALJ45411.1, ALJ45412.1, ALJ46667.1, ALJ46668.1, ALJ46669.1, ALJ46735.1, ALJ46736.1, ALJ46737.1, ALJ47771.1, ALJ47967.1, ALJ47968.1, ALJ47969.1, ALJ47970.1, ALJ47971.1, ALJ47972.1, ALJ48032.1, ALJ48033.1, ALJ48034.1, ALJ48230.1, ALJ48231.1, ALJ48232.1, ALJ48690.1, ALJ48691.1, ALJ48692.1, ALJ48724.1, ALJ48725.1, ALJ48726.1, ALJ48727.1, ALJ48728.1, ALJ48729.1
Mixed, incl. DDE transposase sub-family, and IS66 Orf2 like protein: ALJ45031.1, ALJ45032.1, ALJ45033.1, ALJ45034.1, ALJ45410.1, ALJ45411.1, ALJ45412.1, ALJ46667.1, ALJ46668.1, ALJ46669.1, ALJ46735.1, ALJ46736.1, ALJ46737.1, ALJ47771.1, ALJ47967.1, ALJ47968.1, ALJ47969.1, ALJ47970.1, ALJ47971.1, ALJ47972.1, ALJ48032.1, ALJ48033.1, ALJ48034.1, ALJ48230.1, ALJ48231.1, ALJ48232.1, ALJ48690.1, ALJ48691.1, ALJ48692.1
Mixed, incl. DDE transposase sub-family, and IS66 Orf2 like protein: ALJ45410.1, ALJ45411.1, ALJ45412.1, ALJ46667.1, ALJ46668.1, ALJ46669.1, ALJ46735.1, ALJ46736.1, ALJ46737.1, ALJ47771.1, ALJ48032.1, ALJ48033.1, ALJ48034.1, ALJ48230.1, ALJ48231.1, ALJ48232.1, ALJ48690.1, ALJ48691.1, ALJ48692.1
Mixed, incl. DDE transposase sub-family, and IS66 Orf2 like protein: ALJ45410.1, ALJ45411.1, ALJ45412.1, ALJ47771.1, ALJ48032.1, ALJ48033.1, ALJ48034.1, ALJ48230.1, ALJ48231.1, ALJ48232.1, ALJ48690.1, ALJ48691.1, ALJ48692.1
DDE transposase sub-family, and IS66 Orf2 like protein: ALJ45410.1, ALJ45411.1, ALJ45412.1, ALJ47771.1, ALJ48230.1, ALJ48231.1, ALJ48232.1
Mixed, incl. Virulence-associated E-like domain, and Bacterial DNA-binding protein: ALJ47967.1, ALJ47968.1, ALJ47969.1, ALJ47970.1, ALJ47971.1, ALJ47972.1
Mixed, incl. IS66 Orf2 like protein, and Outer membrane protein beta-barrel domain 3: ALJ48725.1, ALJ48726.1, ALJ48727.1, ALJ48728.1, ALJ48729.1
Mixed, incl. Polyamine transport, and MetI-like superfamily: ALJ45948.1, ALJ45949.1, ALJ45950.1, potD, ydcV, potH, potA
Mixed, incl. FAD binding, and IS66 Orf2 like protein: ALJ47015.1, nreC_3, fyuA, ALJ47018.1, ALJ47019.1, ALJ47020.1, ALJ47021.1
Mixed, incl. Protein of unknown function DUF262: ALJ45271.1, ALJ45272.1, ALJ45273.1, ALJ45274.1, ALJ45275.1, ALJ45276.1
Mixed, incl. DNA ligase (ATP) activity, and Dipeptidase: ALJ46062.1, ALJ46063.1, ALJ46064.1, ALJ46067.1, hemN_1, ALJ46069.1, ALJ46070.1, ALJ46071.1, ALJ46072.1, ALJ47645.1, ALJ47646.1, ALJ47647.1, ddpX, ALJ47650.1, ALJ47651.1
Mixed, incl. HemN C-terminal domain, and DNA ligase (ATP) activity: ALJ46067.1, hemN_1, ALJ46069.1, ALJ46070.1, ALJ46071.1
Mixed, incl. Domain of unknown function DUF6493, and Dipeptidase: ALJ47645.1, ALJ47646.1, ALJ47647.1, ddpX, ALJ47650.1, ALJ47651.1
Mixed, incl. Copper ion binding, and K Homology domain, type 1: cutC, rny, ALJ49257.1, ALJ49258.1, vgb, ALJ49260.1, ALJ49261.1
